Organism: Stomoxys calcitrans. Proteins placed by automatic annotation (unreviewed entries).

Sub-pathway: sn-glycerol 3-phosphate from glycerol
Step 1 of 1: glycerol kinase (EC 2.7.1.30). Genes: 106080551 (A0A1I8P7R9)
  glycerol + ATP = sn-glycerol 3-phosphate + ADP + H(+) [RHEA:21644]

Not placed at a step:
Other members. Genes: 106082565 (A0A1I8NS36), 106086948 (A0A1I8P3B7), 106093118 (A0A1I8Q9V0)

Pathway: glycerol degradation via glycerol kinase pathway (polyol metabolism) in Stomoxys calcitrans.
